Map2k5
Organism: Mus musculus (translated from human by orthology)
Modification: phosphorylation
Evidence: text mining, prediction, high-throughput screens or automatic expansion of pathway diagrams; not curated as such by hand; the effect may be indirect
Protein name: Dual specificity mitogen-activated protein kinase kinase 5

Proteins and sites reported downstream:
Mapk7: Ser496 [REACH; PMID 30132833]; Thr723 [REACH; PMID 30132833]
Prkdc: Ser2053 [REACH; PMID 31980741]; Thr2605 [REACH; PMID 31980741]
Ptk2: Tyr861 [REACH; PMID 19605361]; Tyr892 [REACH; PMID 19605361]; Tyr925 [REACH; PMID 19605361]; Tyr956 [REACH; PMID 19605361]